Displacement of DNA glycosylase by APEX1

Organism: Sus scrofa
Source: Reactome R-SSC-110357

Inferred computationally, by protein orthology, from the curated human pathway; names of forms and residue numbers follow that pathway's proteins.

Evidence (PubMed): 9724657

Parent pathway: Resolution of Abasic Sites (AP sites)

Steps (the source gives no order):

1. Displacement of UNG glycosylase by APEX1 at the AP site
Equation: UNG-1:AP-dsDNA + APEX1 → APEX1:AP-dsDNA + UNG-1
Takes place in: nucleoplasm
Where:
  UNG-1:AP-dsDNA = complex of UNG-1, Ghost homologue of AP-dsDNA
  APEX1:AP-dsDNA = complex of APEX1, Ghost homologue of AP-dsDNA
Evidence (PubMed): 9200707, 15479784, 9724657, 25086253
Follows, from another pathway: Cleavage of uracil by UNG glycosylase (in Cleavage of the damaged pyrimidine); Cleavage of 5-hydroxyluracil by UNG glycosylase (in Cleavage of the damaged pyrimidine)
Leads on, in another pathway, to: APEX1 mediates endonucleolytic cleavage at the 5' side of the AP site (in Resolution of Abasic Sites (AP sites))

2. Displacement of TDG glycosylase by APEX1 at the AP site
Equation: TDG:AP-dsDNA + APEX1 → APEX1:AP-dsDNA + TDG
Takes place in: nucleoplasm
Where:
  TDG:AP-dsDNA = complex of Ghost homologue of AP-dsDNA, TDG
Evidence (PubMed): 15823533, 11889051, 18805789
Follows, from another pathway: Cleavage of uracil by TDG glycosylase (in Cleavage of the damaged pyrimidine); Cleavage of thymine by TDG glycosylase (in Cleavage of the damaged pyrimidine); Cleavage of ethenocytosine by TDG glycosylase (in Cleavage of the damaged pyrimidine)
Leads on, in another pathway, to: APEX1 mediates endonucleolytic cleavage at the 5' side of the AP site (in Resolution of Abasic Sites (AP sites))

3. Displacement of NTHL1 glycosylase by APEX1 at the AP site
Equation: NTHL1:AP-dsDNA + APEX1 → NTHL1 + APEX1:AP-dsDNA
Takes place in: nucleoplasm
Where:
  NTHL1:AP-dsDNA = complex of NTHL1, Ghost homologue of AP-dsDNA
Evidence (PubMed): 12519758
Follows, from another pathway: Cleavage of thymine glycol by NTHL1 glycosylase (in Cleavage of the damaged pyrimidine); Cleavage of cytosine glycol by NTHL1 glycosylase (in Cleavage of the damaged pyrimidine); Cleavage of dihydrouracil by NTHL1 glycosylase (in Cleavage of the damaged pyrimidine); Cleavage of formamidopyrimidine (FapyA) by NTHL1 glycosylase (in Cleavage of the damaged pyrimidine)
Leads on, in another pathway, to: APEX1 mediates endonucleolytic cleavage at the 5' side of the AP site (in Resolution of Abasic Sites (AP sites))

4. Displacement of MBD4 glycosylase by APEX1 at the AP site
Equation: MBD4:CpG(AP)-dsDNA + APEX1 → MBD4 + APEX1:AP-dsDNA
Takes place in: nucleoplasm
Where:
  MBD4:CpG(AP)-dsDNA = complex of MBD4, Ghost homologue of AP-dsDNA
Evidence (PubMed): 25086253
Follows, from another pathway: Cleavage of uracil by MBD4 glycosylase (in Cleavage of the damaged pyrimidine); Cleavage of thymine by MBD4 glycosylase (in Cleavage of the damaged pyrimidine)
Leads on, in another pathway, to: APEX1 mediates endonucleolytic cleavage at the 5' side of the AP site (in Resolution of Abasic Sites (AP sites))

5. Displacement of MUTYH glycosylase by APEX1 at the AP site
Equation: MUTYH:AP-dsDNA + APEX1 → APEX1:AP-dsDNA + MUTYH-3
Takes place in: nucleoplasm
Where:
  MUTYH:AP-dsDNA = complex of Ghost homologue of AP-dsDNA, MUTYH-3
Evidence (PubMed): 11160897
Follows, from another pathway: Cleavage of adenine mispaired with 8-oxoguanine by MUTYH (in Cleavage of the damaged purine)
Leads on, in another pathway, to: APEX1 mediates endonucleolytic cleavage at the 5' side of the AP site (in Resolution of Abasic Sites (AP sites))

6. Displacement of SMUG1 glycosylase by APEX1 at the AP site
Equation: APEX1 + SMUG1:AP-dsDNA → SMUG1 + APEX1:AP-dsDNA
Takes place in: nucleoplasm
Where:
  SMUG1:AP-dsDNA = complex of SMUG1, Ghost homologue of AP-dsDNA
Evidence (PubMed): 17537817
Follows, from another pathway: Cleavage of uracil by SMUG1 glycosylase (in Cleavage of the damaged pyrimidine)
Leads on, in another pathway, to: APEX1 mediates endonucleolytic cleavage at the 5' side of the AP site (in Resolution of Abasic Sites (AP sites))

7. Displacement of MPG glycosylase by APEX1 at the AP site
Equation: APEX1 + MPG:AP-dsDNA → APEX1:AP-dsDNA + MPG
Takes place in: nucleoplasm
Where:
  MPG:AP-dsDNA = complex of Ghost homologue of AP-dsDNA, MPG
Evidence (PubMed): 15713479
Follows, from another pathway: Cleavage of 3-methyladenine by MPG glycosylase (in Cleavage of the damaged purine); Cleavage of ethenoadenine by MPG glycosylase (in Cleavage of the damaged purine); Cleavage of hypoxanthine by MPG glycosylase (in Cleavage of the damaged purine)
Leads on, in another pathway, to: APEX1 mediates endonucleolytic cleavage at the 5' side of the AP site (in Resolution of Abasic Sites (AP sites))

Members (8): APEX1, MBD4, MPG, MUTYH, NTHL1, SMUG1, TDG, UNG